One subsystem of Tepidimonas_charontis (FreilichLab/Supplementary_methanogenesis), a genome-scale metabolic model of Tepidimonas charontis: 18 reactions and 20 genes.
The model file names no subsystems; reactions are grouped by the subsystem or pathway that their identifiers have in BiGG, VMH, KEGG or MetaCyc, so a group may be only a fragment of its pathway.

reaction | equation | compartment | EC | gene rule | PMID
3-sulfolactate bisulfite-lyase | 3-Sulfolactate ⇌ Sulfite + Pyruvate | cytosol_0 | 4.4.1.24 | fig_6666666_941700_peg_1276 | -
3-Mercaptopyruvate:cyanide sulfurtransferase | Mercaptopyruvate + Sulfite ⇌ H+ + H2S2O3 + Pyruvate | cytosol_0 | 2.8.1.2 | fig_6666666_941700_peg_114 | -
O acetyl L homoserine acetate lyase L homocysteine forming | H2S2O3 + O-Acetyl-L-homoserine + trdrd → Homocysteine + Sulfite + trdox + Acetate | cytosol_0 | - | fig_6666666_941700_peg_1497 or fig_6666666_941700_peg_2322 or fig_6666666_941700_peg_1445 | -
S-Adenosyl-L-homocysteine hydrolase | S-Adenosyl-homocysteine + H2O ⇌ Homocysteine + Adenosine | cytosol_0 | 3.3.1.1 | fig_6666666_941700_peg_1500 or fig_6666666_941700_peg_2590 | -
5 Methyltetrahydropteroyltri L glutamate L homocysteine S methyltransferase | Homocysteine + 5-Methyltetrahydropteroyltri-L-glutamate ⇌ Tetrahydropteroyltri-L-glutamate + L-Methionine | cytosol_0 | 2.1.1.14 | fig_6666666_941700_peg_2335 | -
ATP L methionine S adenosyltransferase | ATP + H2O + L-Methionine → PPi + Phosphate + S-Adenosyl-L-methionine | cytosol_0 | 2.5.1.6 | fig_6666666_941700_peg_314 | -
S adenosyl L methionine carboxy lyase 5 deoxy 5 adenosyl3 aminopropylmethylsulfonium forming | H+ + S-Adenosyl-L-methionine → CO2 + S-Adenosylmethioninamine | cytosol_0 | 4.1.1.50 | - | -
S-Adenosylmethioninamine:putrescine 3-aminopropyltransferase | Putrescine + S-Adenosylmethioninamine → H+ + Spermidine + 5-Methylthioadenosine | cytosol_0 | 2.5.1.16 | fig_6666666_941700_peg_1240 | -
Methylthioadenosine methylthioribohydrolase | H2O + 5-Methylthioadenosine ⇌ Adenine + 5-Methylthio-D-ribose | cytosol_0 | 3.2.2.16, 3.2.2.9 | fig_6666666_941700_peg_2059 | -
S-Adenosyl-L-homocysteine homocysteinylribohydrolase | S-Adenosyl-homocysteine + H2O ⇌ Adenine + S-Ribosylhomocysteine | cytosol_0 | 3.2.2.9 | fig_6666666_941700_peg_2059 | -
5-Methyltetrahydrofolate:L-homocysteine S-methyltransferase | Homocysteine + 5-Methyltetrahydrofolate ⇌ L-Methionine + Tetrahydrofolate | cytosol_0 | 2.1.1.13 | fig_6666666_941700_peg_2146 or fig_6666666_941700_peg_1834 | -
Acetyl-CoA:L-homoserine O-acetyltransferase | Acetyl-CoA + L-Homoserine → O-Acetyl-L-homoserine + CoA | cytosol_0 | 2.3.1.31 | fig_6666666_941700_peg_1612 or fig_6666666_941700_peg_1937 | -
O acetyl L homoserine hydrogen sulfide S 3 amino 3 carboxypropyltransferase | O-Acetyl-L-homoserine + H2S → H+ + Homocysteine + Acetate | cytosol_0 | 2.5.1.49, 4.2.99.10 | fig_6666666_941700_peg_1497 or fig_6666666_941700_peg_2322 or fig_6666666_941700_peg_1445 | -
3-Mercaptolactate:NAD+ oxidoreductase | 3-Mercaptolactate + NAD ⇌ H+ + Mercaptopyruvate + NADH | cytosol_0 | 1.1.1.27 | fig_6666666_941700_peg_1374 or fig_6666666_941700_peg_2547 | -
acetyl CoA L serine O acetyltransferase | L-Serine + Acetyl-CoA → CoA + O-Acetyl-L-serine | cytosol_0 | 2.3.1.30 | fig_6666666_941700_peg_221 | -
O3 acetyl L serine hydrogen sulfide 2 amino 2 carboxyethyltransferase | H2S + O-Acetyl-L-serine → H+ + L-Cysteine + Acetate | cytosol_0 | 2.5.1.47, 2.5.1.65 | fig_6666666_941700_peg_2189 | -
L Cysteine hydrogen sulfide lyase deaminating pyruvate forming | H2O + L-Cysteine → H2S + Pyruvate + NH3 | cytosol_0 | 4.1.99.1, 4.4.1.1, 4.4.1.28 | fig_6666666_941700_peg_69 | -
O4 succinyl L homoserine hydrogen sulfide S 3 amino 3 carboxypropyltransferase | O-Succinyl-L-homoserine + H2S → H+ + Homocysteine + Succinate | cytosol_0 | 2.5.1.-, 2.5.1.48 | fig_6666666_941700_peg_1497 or fig_6666666_941700_peg_2322 or fig_6666666_941700_peg_1445 | -

Genes: fig_6666666_941700_peg_2189, fig_6666666_941700_peg_1276, fig_6666666_941700_peg_1497, fig_6666666_941700_peg_2322, fig_6666666_941700_peg_1445, fig_6666666_941700_peg_1612, fig_6666666_941700_peg_1937, fig_6666666_941700_peg_1240, fig_6666666_941700_peg_114, fig_6666666_941700_peg_314, fig_6666666_941700_peg_69, fig_6666666_941700_peg_2059, fig_6666666_941700_peg_1500, fig_6666666_941700_peg_2590, fig_6666666_941700_peg_1374, fig_6666666_941700_peg_2547, fig_6666666_941700_peg_221, fig_6666666_941700_peg_2335, fig_6666666_941700_peg_2146, fig_6666666_941700_peg_1834

Subsystem: Cysteine and methionine metabolism